A KEGG organism pathway
Organism: Thermobifida alba (Prokaryotes > Bacteria > Actinomycetota > Thermobifida)
Derived from the reference map by orthology, which does not show that the pathway is active here.
Only part of this genome's gene assignments is listed here.

Reactions
* 3-Ketoglutaryl-[acp] methyl ester => 3-Hydroxyglutaryl-[acp] methyl ester. 3-Ketoglutaryl-[acp] methyl ester + NADPH + H+ <=> 3-Hydroxyglutaryl-[acp] methyl ester + NADP+ (R10116, EC 1.1.1.100). Catalysed by 3-oxoacyl-[acyl-carrier protein] reductase: FOF52_07300, FOF52_16220.
* 3-Ketopimeloyl-[acp] methyl ester => 3-Hydroxypimeloyl-[acp] methyl ester. 3-Ketopimeloyl-[acp] methyl ester + NADPH + H+ <=> 3-Hydroxypimeloyl-[acp] methyl ester + NADP+ (R10120, EC 1.1.1.100). Catalysed by 3-oxoacyl-[acyl-carrier protein] reductase: FOF52_07300, FOF52_16220.

Name of this pathway: Biotin metabolism - Thermobifida alba
KEGG pathway talx00780
Class: Metabolism > Metabolism of cofactors and vitamins

Biotin (vitamin H or vitamin B7) is the essential cofactor of biotin-dependent carboxylases, such as pyruvate carboxylase and acetyl-CoA carboxylase. Mammals cannot synthesize biotin, while in bacteria, fungi, and plants it is synthesized from pimelate thioester through different pathways. In E. coli and many organisms, pimelate thioester is derived from malonyl-ACP. The pathway starts with the methylation to malonyl-ACP methyl ester, followed by the fatty acid chain elongation cycle to form pimeloyl-ACP methyl ester, which is then demethylated to form pimeloyl-ACP. Pimeloyl-ACP is converted to biotin through the final four steps in the biotin bicyclic ring assembly, which are conserved among biotin-producing organisms. In B. subtilis, biotin is derived from pimeloyl-ACP formed by oxidative cleavage of long-chain acyl-ACPs. Some bacteria synthesize biotin from pimeloyl-CoA derived from pimelate. Biotin is covalently attached to biotin-dependent carboxylase by biotin protein ligase, also known as holocarboxylase synthase in mammals, to form an active holocarboxylase. After degradation of the biotinylated carboxylase into biocytin, it is further degraded by biotinidase to release free biotin, which is recycled in holocarboxylase synthesis. Biotin is catabolized by beta-oxidation of the valeric acid side chain or oxidation of sulfur in the heterocyclic ring.
